MapMan bin: Cell division > plastid division > thylakoid organisation > regulatory protein (THF1)
Species: Solanum lycopersicum
Database: MapMan bin assignment (MapMan store resource 539)
Identifier: 13.5.3.3
Parent bin: Cell division > plastid division > thylakoid organisation

Genes assigned to this bin (1):
- Solyc07g054820
